A KEGG organism pathway
Organism: Neisseria canis (Prokaryotes > Bacteria > Betaproteobacteria > Neisseria)
The steps and any description are KEGG's general ones. This genome's genes are matched to them by orthology.

[Reactions]
  2-Hydroxy-2,4-pentadienoate => 4-Hydroxy-2-oxopentanoate. 2-Hydroxy-2,4-pentadienoate + H2O <=> 4-Hydroxy-2-oxopentanoate (R02601, EC 4.2.1.80). Catalysed by 2-oxopent-4-enoate/cis-2-oxohex-4-enoate hydratase: xylJ_1 (NCTC10296_00911).
  4-Hydroxy-2-oxopentanoate => Pyruvate + Acetaldehyde. Acetaldehyde + Pyruvate <=> 4-Hydroxy-2-oxopentanoate (R00750, EC 4.1.3.39). Catalysed by 4-hydroxy-2-oxovalerate/4-hydroxy-2-oxohexanoate aldolase: bphI (NCTC10296_00917).
  Acetaldehyde => Acetyl-CoA. Acetaldehyde + CoA + NAD+ <=> Acetyl-CoA + NADH + H+ (R00228, EC 1.2.1.10). Catalysed by acetaldehyde/propanal dehydrogenase: bphJ (NCTC10296_00918).
  2-Hydroxymuconate <=> gamma-Oxalocrotonate (R03966, EC 5.3.2.6). Catalysed by 4-oxalocrotonate tautomerase: dmpI (NCTC10296_00915).
  gamma-Oxalocrotonate => 2-Hydroxy-2,4-pentadienoate. gamma-Oxalocrotonate <=> 2-Hydroxy-2,4-pentadienoate + CO2 (R02602, EC 4.1.1.77). Catalysed by 2-oxo-3-hexenedioate decarboxylase: xylJ_2 (NCTC10296_00916).

The pathway described above: Dioxin degradation - Neisseria canis
KEGG pathway nci00621
Class: Metabolism > Xenobiotics biodegradation and metabolism
